Tetrahydrofolate biosynthesis in Zobellella taiwanensis

Class: Cofactor biosynthesis. Proteins placed by automatic annotation (unreviewed entries).

Sub-pathway: 2-amino-4-hydroxy-6-hydroxymethyl-7,8-dihydropteridine diphosphate from 7,8-dihydroneopterin triphosphate
Step 3 of 4: dihydroneopterin aldolase (EC 4.1.2.25); 7,8-dihydroneopterin epimerase (EC 5.1.99.8). Genes: folB (C7I36_07540, A0A2P7R1Z0)
  7,8-dihydroneopterin = 6-hydroxymethyl-7,8-dihydropterin + glycolaldehyde [RHEA:10540]
  7,8-dihydroneopterin = 7,8-dihydromonapterin [RHEA:45328]

Sub-pathway: 7,8-dihydrofolate from 2-amino-4-hydroxy-6-hydroxymethyl-7,8-dihydropteridine diphosphate and 4-aminobenzoate
Step 1 of 2: dihydropteroate synthase (EC 2.5.1.15). Genes: folP (C7I36_04095, A0A2P7R6P8)
  (7,8-dihydropterin-6-yl)methyl diphosphate + 4-aminobenzoate = 7,8-dihydropteroate + diphosphate [RHEA:19949]
Step 2 of 2: tetrahydrofolate synthase (EC 6.3.2.17); dihydrofolate synthase (EC 6.3.2.12). Genes: C7I36_00870 (A0A2P7RDV3)
  (6S)-5,6,7,8-tetrahydrofolyl-(gamma-L-Glu)(n) + L-glutamate + ATP = (6S)-5,6,7,8-tetrahydrofolyl-(gamma-L-Glu)(n+1) + ADP + phosphate + H(+) [RHEA:10580]
  7,8-dihydropteroate + L-glutamate + ATP = 7,8-dihydrofolate + ADP + phosphate + H(+) [RHEA:23584]
  10-formyltetrahydrofolyl-(gamma-L-Glu)(n) + L-glutamate + ATP = 10-formyltetrahydrofolyl-(gamma-L-Glu)(n+1) + ADP + phosphate + H(+) [RHEA:51904]
  (6R)-5,10-methylenetetrahydrofolyl-(gamma-L-Glu)(n) + L-glutamate + ATP = (6R)-5,10-methylenetetrahydrofolyl-(gamma-L-Glu)(n+1) + ADP + phosphate + H(+) [RHEA:51912]

Sub-pathway: 5,6,7,8-tetrahydrofolate from 7,8-dihydrofolate
Step 1 of 1: dihydrofolate reductase (EC 1.5.1.3). Genes: C7I36_13635 (A0A2P7QL45)
  (6S)-5,6,7,8-tetrahydrofolate + NADP(+) = 7,8-dihydrofolate + NADPH + H(+) [RHEA:15009]

Not placed at a step:
Other members. Genes: folK (C7I36_10040, A0A2P7QU22)
